L-valine biosynthesis in Microthlaspi erraticum

Class: Amino-acid biosynthesis. Proteins placed by automatic annotation (unreviewed entries).

Sub-pathway: L-valine from pyruvate
Step 1 of 4: acetolactate synthase (EC 2.2.1.6). Genes: MERR_LOCUS22175 (A0A6D2J5V0), MERR_LOCUS43679 (A0A6D2L596)
  2 pyruvate + H(+) = (2S)-2-acetolactate + CO2 [RHEA:25249]
Step 2 of 4: ketol-acid reductoisomerase (NADP(+)) (EC 1.1.1.86); ketol-acid reductoisomerase [NAD(P)(+)] (EC 1.1.1.383). Genes: MERR_LOCUS41440 (A0A6D2KQD0)
  (2R)-2,3-dihydroxy-3-methylbutanoate + NADP(+) = (2S)-2-acetolactate + NADPH + H(+) [RHEA:22068]
  (2R,3R)-2,3-dihydroxy-3-methylpentanoate + NADP(+) = (S)-2-ethyl-2-hydroxy-3-oxobutanoate + NADPH + H(+) [RHEA:13493]
Step 3 of 4: dihydroxy-acid dehydratase (EC 4.2.1.9). Genes: MERR_LOCUS32934 (A0A6D2JXR0)
  (2R)-2,3-dihydroxy-3-methylbutanoate = 3-methyl-2-oxobutanoate + H2O [RHEA:24809]
  (2R,3R)-2,3-dihydroxy-3-methylpentanoate = (S)-3-methyl-2-oxopentanoate + H2O [RHEA:27694]

Not placed at a step:
Other members. Genes: MERR_LOCUS29688 (A0A6D2HYQ4), MERR_LOCUS32775 (A0A6D2JUS8), MERR_LOCUS47948 (A0A6D2LKE9)
